# Photosynthesis > photophosphorylation > photosystem II > PS-II complex > reaction center complex

Organism: Zea mays
Source: MapMan bin assignment (MapMan store resource 537)

Photosynthesis > photophosphorylation > photosystem II > PS-II complex > reaction center complex > component D1/PsbA (2):
Zm00001d000417 psbA

Photosynthesis > photophosphorylation > photosystem II > PS-II complex > reaction center complex > component D2/PsbD (2):
- psbD (photosystem II protein D2)
- Zm00001d000260

Photosynthesis > photophosphorylation > photosystem II > PS-II complex > reaction center complex > component CP47/PsbB (2):
- grmzm5g808939
- psbB (photosystem II 47 kDa protein)

Photosynthesis > photophosphorylation > photosystem II > PS-II complex > reaction center complex > component CP43/PsbC (2):
psbC, grmzm5g856777

Photosynthesis > photophosphorylation > photosystem II > PS-II complex > reaction center complex > cytochrome b559 heterodimer (2):
psbE, psbF

Photosynthesis > photophosphorylation > photosystem II > PS-II complex > reaction center complex > component PsbI (1):
psbI

Identifier: 1.1.1.2.1
Parent bin: Photosynthesis > photophosphorylation > photosystem II > PS-II complex
Child terms with annotated genes: Photosynthesis > photophosphorylation > photosystem II > PS-II complex > reaction center complex > component D1/PsbA (2); Photosynthesis > photophosphorylation > photosystem II > PS-II complex > reaction center complex > component D2/PsbD (2); Photosynthesis > photophosphorylation > photosystem II > PS-II complex > reaction center complex > component CP47/PsbB (2); Photosynthesis > photophosphorylation > photosystem II > PS-II complex > reaction center complex > component CP43/PsbC (2); Photosynthesis > photophosphorylation > photosystem II > PS-II complex > reaction center complex > cytochrome b559 heterodimer (2); Photosynthesis > photophosphorylation > photosystem II > PS-II complex > reaction center complex > component PsbI (1)
